MapMan bin: Photosynthesis > photophosphorylation > chlororespiration > NADH dehydrogenase-like (NDH) complex > assembly and maintenance > Cpn60 chaperonin heterodimer > subunit alpha
Species: Chenopodium quinoa
Database: MapMan bin assignment (PLAZA 5.0)
Identifier: 1.1.8.1.6.2.1
Parent bin: Photosynthesis > photophosphorylation > chlororespiration > NADH dehydrogenase-like (NDH) complex > assembly and maintenance > Cpn60 chaperonin heterodimer

Genes assigned to this bin (4):
- LOC110699166 (ruBisCO large subunit-binding protein subunit alpha)
- LOC110702678 (chaperonin 60 subunit alpha 2, chloroplastic-like)
- LOC110727170 (chaperonin 60 subunit alpha 2, chloroplastic-like)
- LOC110730940 (ruBisCO large subunit-binding protein subunit alpha-like)
